Predicted complex CAB39-STK11-STRADA-STRADB
Organism: Homo sapiens
Complex Portal accession: CPX-15602

Components:
STK11 (Serine/threonine-protein kinase STK11, UniProt Q15831)
STRADA (STE20-related kinase adapter protein alpha, UniProt Q7RTN6)
STRADB (STE20-related kinase adapter protein beta, UniProt Q9C0K7)
CAB39 (Calcium-binding protein 39, UniProt Q9Y376)

hu.MAP: huMAP3_01890.1
Evidence: machine learning method evidence used in automatic assertion (ECO:0008004)